A KEGG organism pathway
Organism: Candidatus Sulfuricurvum sp. RIFRC-1 (Prokaryotes > Bacteria > Campylobacterota > Sulfuricurvum)
Derived from the reference map by orthology, which does not show that the pathway is active here.

## Genes
- B649_03110: hypothetical protein [K10773; EC 3.2.2.-, 4.2.99.18]
- B649_08910: uracil-DNA glycosylase [K03648; EC 3.2.2.27]
- B649_08220: hypothetical protein [K03575; EC 3.2.2.31]
- B649_06485: hypothetical protein [K21929; EC 3.2.2.27]
- B649_01115: hypothetical protein [K01151; EC 3.1.21.2]
- B649_11650: hypothetical protein [K07462; EC 3.1.-.-]
- B649_08030: hypothetical protein [K01972; EC 6.5.1.2]

The pathway described above: Base excision repair - Candidatus Sulfuricurvum sp. RIFRC-1
KEGG pathway sulr03410
Class: Genetic Information Processing > Replication and repair

Base excision repair (BER) is the predominant DNA damage repair pathway for the processing of small base lesions, derived from oxidation and alkylation damages. BER is normally defined as DNA repair initiated by lesion-specific DNA glycosylases and completed by either of the two sub-pathways: short-patch BER where only one nucleotide is replaced and long-patch BER where 2-13 nucleotides are replaced. Each sub-pathway of BER relies on the formation of protein complexes that assemble at the site of the DNA lesion and facilitate repair in a coordinated fashion. This process of complex formation appears to provide an increase in specificity and efficiency to the BER pathway, thereby facilitating the maintenance of genome integrity by preventing the accumulation of highly toxic repair intermediates.
